DTDP-L-rhamnose biosynthesis in Dissulfuribacter thermophilus

Class: Carbohydrate biosynthesis. Proteins placed by automatic annotation (unreviewed entries).

Member: dTDP-4-dehydrorhamnose reductase (EC 1.1.1.133). Genes: DBT_1659 (A0A1B9F4W3)
  dTDP-beta-L-rhamnose + NADP(+) = dTDP-4-dehydro-beta-L-rhamnose + NADPH + H(+) [RHEA:21796]
